Glutamate biosynthesis IV

Organism: Lactuca sativa
Source: Plant Reactome R-LSA-1119535; GO: L-glutamate biosynthetic process (GO:0097054)

Inferred computationally, by protein orthology, from the curated rice pathway; names of forms and residue numbers follow that pathway's proteins.

Part of: Amino acid biosynthesis

Steps:

(1) glutamate synthesis (NADH dependent) plastidic
NADH + H+ + L-Gln + 2OG -> NAD+ + 2 L-Glu
Location: plastid stroma
Enzyme or catalyst: gene-LSAT_9X58201, glutamate synthase (NADH) activity (EC 1.4.1.14)
Where:
  L-Gln = L-glutamine zwitterion
  2OG = 2-oxoglutarate(2-)
  L-Glu = L-glutamate(1-)
Follows, from another pathway: Formation of L-Gln from L-Glu in cytosol (in Glutamine biosynthesis I)

Genes (1): gene-LSAT_9X58201